# RNA processing > messenger ribonucleoparticle (mRNP) export > mRNP remodeling > LOS4 helicase-regulatory factor (GLE1)

Organism: Trifolium pratense
Source: MapMan bin assignment (PLAZA 5.0)

Genes assigned to this bin (1):
- TPR.G35967

Identifier: 16.10.3.2
Parent bin: RNA processing > messenger ribonucleoparticle (mRNP) export > mRNP remodeling
